A KEGG organism pathway
Organism: Kitasatospora sp. MMS16-BH015 (Prokaryotes > Bacteria > Actinomycetota > Kitasatospora)
Projected from a reference pathway through KEGG orthologs, so not all of it need apply to this organism.
Only part of this genome's gene assignments is listed here.

Reaction sequence 1
1. Nitrate <=> Nitrite. Nitrite + Acceptor + H2O <=> Nitrate + Reduced acceptor (R00798, EC 1.7.99.-). Catalysed by assimilatory nitrate reductase catalytic subunit: CFP65_2542.
2. Nitrite => Ammonia. Ammonia + 3 NAD+ + 2 H2O <=> Nitrite + 3 NADH + 3 H+ (R00787, EC 1.7.1.15). Catalysed by nitrite reductase (NADH) large subunit: CFP65_2283, CFP65_2539; nitrite reductase (NADH) small subunit: CFP65_2284, CFP65_2540.

Further reactions
  Ammonia => L-Glutamine. ATP + L-Glutamate + Ammonia <=> ADP + Orthophosphate + L-Glutamine (R00253, EC 6.3.1.2). Catalysed by glutamine synthetase: CFP65_1983, CFP65_2061, CFP65_5542, CFP65_5586, CFP65_7566.
  L-Glutamate <=> Ammonia. L-Glutamate + NAD+ + H2O <=> 2-Oxoglutarate + Ammonia + NADH + H+ (R00243, EC 1.4.1.2). Catalysed by glutamate dehydrogenase: CFP65_2699.
  L-Glutamate <=> Ammonia. L-Glutamate + NADP+ + H2O <=> 2-Oxoglutarate + Ammonia + NADPH + H+ (R00248, EC 1.4.1.13). Catalysed by glutamate synthase (NADPH) large chain: CFP65_1752; glutamate synthase (NADPH) small chain: CFP65_1751.
  L-Glutamine => L-Glutamate. 2 L-Glutamate + NADP+ <=> L-Glutamine + 2-Oxoglutarate + NADPH + H+ (R00114, EC 1.4.1.13). Catalysed by glutamate synthase (NADPH) large chain: CFP65_1752; glutamate synthase (NADPH) small chain: CFP65_1751.
  CO2 => HCO3-. HCO3- + H+ <=> CO2 + H2O (R10092, EC 4.2.1.1). Catalysed by carbonic anhydrase: CFP65_1625, CFP65_1863, CFP65_3443, CFP65_7068.
  2-Nitropropane => Nitrite. Ethylnitronate + Oxygen + Reduced FMN <=> Acetaldehyde + Nitrite + FMN + H2O (R00025, EC 1.13.12.16). Catalysed by nitronate monooxygenase: CFP65_1282.

Other genes on the map
  CFP65_6227: MFS transporter [K02575]

This pathway is Nitrogen metabolism - Kitasatospora sp. MMS16-BH015.
KEGG pathway kit00910
Class: Metabolism > Energy metabolism

The biological process of the nitrogen cycle is a complex interplay among different microorganisms catalyzing different reactions, where nitrogen is found in various oxidation states ranging from +5 in nitrate to -3 in ammonia. The core nitrogen cycle involves four reduction pathways and two oxidation pathways. Nitrogen fixation is the process of reducing atmospheric molecular nitrogen to ammonia, a biologically useful reduced form incorporated into amino acids and other vital compounds. The ability of fixing atmospheric nitrogen by the nitrogenase enzyme complex is present in restricted prokaryotes (diazotrophs). The other reduction pathways are assimilatory nitrate reduction and dissimilatory nitrate reduction both for conversion to ammonia, and denitrification. Denitrification is a respiration in which nitrate or nitrite is reduced as a terminal electron acceptor under low oxygen or anoxic conditions, producing gaseous nitrogen compounds (N2, NO and N2O) to the atmosphere. The two oxidation pathways are nitrification and anaerobic ammonium oxidation (anammox). Nitrification is the oxidation of ammonia (NH3) with oxygen into nitrite followed by the oxidation of nitrite into nitrate. The first step is performed by ammonia-oxidizing microorganisms (e.g., Nitrosomonas and Nitrosococcus) and the second step by nitrite-oxidizing microorganisms (e.g., Nitrobacter). Anammox is a biochemical process of oxidizing ammonium (NH4+) into dinitrogen gas (N2) using nitrite as an electron acceptor. It occurs in the anammoxosome, a membrane bound compartment inside the cytoplasm, of anammox bacteria (e.g., Planctomycetes).
